Starch biosynthesis in Dendrobium catenatum

Class: Glycan biosynthesis. Proteins placed by automatic annotation (unreviewed entries).

Member: glucose-1-phosphate adenylyltransferase (EC 2.7.7.27). Genes: APS1 (MA16_Dca005899, A0A2I0WJL9), ADG2 (MA16_Dca023351, A0A2I0WP38), AGPS1 (MA16_Dca003800, A0A2I0X1J3)
  alpha-D-glucose 1-phosphate + ATP + H(+) = ADP-alpha-D-glucose + diphosphate [RHEA:12120]
Member: starch synthase (EC 2.4.1.21). Genes: SS3 (MA16_Dca018619, A0A2I0VPH5), SS1 (MA16_Dca026102, A0A2I0WXT2), SS2 (MA16_Dca010453, A0A2I0XBN3)
  [(1->4)-alpha-D-glucosyl](n) + ADP-alpha-D-glucose = [(1->4)-alpha-D-glucosyl](n+1) + ADP + H(+) [RHEA:18189]
Other members. Genes: MA16_Dca018518 (A0A2I0VAG3), SS2 (MA16_Dca020171, A0A2I0VU87), SBE1 (MA16_Dca001169, A0A2I0WLM6), WAXY (MA16_Dca010109, A0A2I0X745)
